L-proline degradation into L-glutamate in Grimontia sedimenti

Class: Amino-acid degradation. Proteins placed by automatic annotation (unreviewed entries).

Sub-pathway: L-glutamate from L-proline
Step 2 of 2: L-glutamate gamma-semialdehyde dehydrogenase (EC 1.2.1.88); proline dehydrogenase (EC 1.5.5.2). Genes: putA (G5S52_07725, A0A6M1RBK6)
  L-glutamate 5-semialdehyde + NAD(+) + H2O = L-glutamate + NADH + 2 H(+) [RHEA:30235]
  L-proline + a quinone = (S)-1-pyrroline-5-carboxylate + a quinol + H(+) [RHEA:23784]
